1,2-propanediol degradation in Paenibacillus methanolicus

Class: Polyol metabolism. Proteins placed by automatic annotation (unreviewed entries).

Member: phosphate propanoyltransferase (EC 2.3.1.222). Genes: BCM02_102134 (A0A5S5CHS1)
  propanoyl-CoA + phosphate = propanoyl phosphate + CoA [RHEA:28046]
